Organism: Pseudohalocynthiibacter aestuariivivens RR4-35, genome GCF_011040495.1 (Alphaproteobacteria); 2 of 46 orthologous groups of one pathway present.

- Cas1, CRISPR-Cas system-associated integrase Cas1 (COG1518): G5B38_RS06445 (WP_165193386.1, 303 aa)
- Cas9, CRISPR-Cas system type-II protein Cas9 (COG3513): G5B38_RS06440 (WP_165193384.1, 1084 aa)
Not found in this genome: Cas3 (COG1203), Csm5 (COG1332), Cmr4 (COG1336), Csm3 (COG1337), Cas2 (COG1343), Cas10 (COG1353), Cmr1 (COG1367), Csm2 (COG1421), Cas4 (COG1468), Csx1 (COG1517), Csm4 (COG1567), Cas6 (COG1583), Cmr6 (COG1604), Cas5 (COG1688), Cmr3 (COG1769), Cas7 (COG1857), Cas3 (COG2254), Cmr5 (COG3337), Csa3 (COG3415), Cas7 (COG3649), Csm6 (COG4006), Cas4 (COG4343), Cas6a (COG5551), Cas10d (COG5930), Cas12a (COG5931), Cas3f (COG5932), Cas5f (COG5933), Cas6e (COG5934), Cas6f (COG5935), Cas7f (COG5936), Cas8a4 (COG5937), Cas8b1 (COG5938), Cas8b2 (COG5939), Cas8b3 (COG5940), Cas8c (COG5941), Cas8e (COG5942), Cas8f (COG5943), Cas8g1 (COG5944), Csb1gr7 (COG5945), Csb5gr5 (COG5946), Csc1gr5 (COG5947), Csc2gr7 (COG5948), Cse2gr11 (COG5949), Csx10gr5 (COG5950)

Pathway or system: CRISPR-Cas system.
